Fanconi anemia pathway - Pseudopodoces humilis (Tibetan ground-tit)
KEGG pathway phi03460
Organism: Pseudopodoces humilis (Tibetan ground-tit) (Eukaryotes > Animals > Birds > Passeriformes)
Derived from the reference map by orthology, which does not show that the pathway is active here.
Class: Genetic Information Processing > Replication and repair

The Fanconi anemia pathway is required for the efficient repair of damaged DNA, especially interstrand cross-links (ICLs). DNA ICL is directly recognized by FANCM and associated proteins, that recruit the FA core complex. The FA core complex monoubiquitinates FANCD2 and FANCI. The monoubiquitinated FANCD2/FANCI becomes an active form and interacts with a series of DNA repair proteins and facilitates downstream repair pathways. Fanconi anemia is caused by mutations in one of at least 13 FA genes and is characterized by congenital growth abnormalities, bone marrow failure and cancer predisposition.

Interactions and regulation (reference wiring, genes placed by orthology):
- Key: -> activation, -| inhibition, => induced expression, =| repressed expression, --- binding, -+- dissociation, ..> indirect effect, -/- lost interaction, ... state change.
- The complex of ATRIP + ATR phosphorylates FANCM, FANCA, FANCG and FANCI
- FANCM --- FAAP24; CENPS/CENPX
- FAAP24 --- TELO2
- TELO2 -> ATR
- ATR phosphorylates BRCA1
- the complex of USP1 + WDR48 -| FANCL
- The complex of FANCM + FANCG + FANCL + FAAP100 + FANCA + FANCB + UBE2T + CENPS/CENPX + FANCC + FAAP24 + HES1/HES4 + FANCE + FANCF ubiquitinates FANCI and FANCD2
- FANCD2 -> BRCA2; FAN1
- BRCA2 -> RAD51
- FAN1 -> the complex of MLH1 + PMS2
- the complex of BLM + RMI1 + RMI2 + TOP3B/TOP3A --- FANCM; RPA1/RPA2/RPA3
- BRIP1 --- the complex of PALB2 + BRCA2
- BRIP1 -> the complex of MLH1 + PMS2
- the complex of PALB2 + BRCA2 -> RAD51C

Genes:
- CENPX (102099237): centromere protein X [K15360]
- RMI2 (102099329): recQ-mediated genome instability protein 2 [K15365]
- RPA1 (102099954): replication protein A 70 kDa DNA-binding subunit [K07466]
- POLH (102099958): DNA polymerase eta isoform X1 [K03509; EC 2.7.7.7]
- HES1 (102100435): transcription factor HES-1 [K06054]
- SLX1A (102100830): structure-specific endonuclease subunit SLX1 [K15078; EC 3.6.1.-]
- ERCC4 (102100909): DNA repair endonuclease XPF [K10848; EC 3.1.-.-]
- RMI1 (102100963): recQ-mediated genome instability protein 1 [K10990]
- HES4 (102101553): transcription factor HES-4 isoform X2 [K06054]
- EME1 (102102143): crossover junction endonuclease EME1 isoform X2 [K10882; EC 3.1.22.-]
- POLK (102102499): DNA polymerase kappa isoform X1 [K03511; EC 2.7.7.7]
- TOP3B (102103008): DNA topoisomerase 3-beta-1 isoform X2 [K03165; EC 5.6.2.1]
- FANCA (102103272): Fanconi anemia group A protein [K10888]
- ATRIP (102103486): ATR-interacting protein [K10905]
- RPA3 (102103592): replication protein A 14 kDa subunit [K10740]
- REV1 (102103651): DNA repair protein REV1 isoform X2 [K03515; EC 2.7.7.-]
- RAD51 (102103993): DNA repair protein RAD51 homolog 1 [K04482]
- FAAP24 (102104602): Fanconi anemia core complex-associated protein 24 [K10898]
- FANCM (102104896): Fanconi anemia group M protein [K10896]
- CENPS (102105388): centromere protein S [K11511]
- UBE2T (102105453): ubiquitin-conjugating enzyme E2 T [K13960; EC 2.3.2.23]
- ERCC1 (102105527): DNA excision repair protein ERCC-1 [K10849]
- BRCA1 (102105698): breast cancer type 1 susceptibility protein isoform X1 [K10605; EC 2.3.2.27]
- BRIP1 (102106120): Fanconi anemia group J protein [K15362; EC 5.6.2.3]
- FANCB (102106966): Fanconi anemia group B protein [K10889]
- RAD51C (102107058): DNA repair protein RAD51 homolog 3 [K10870]
- RPA2 (102107501): replication protein A 32 kDa subunit [K10739]
- WDR48 (102107555): WD repeat-containing protein 48 isoform X1 [K15361]
- FAN1 (102107829): fanconi-associated nuclease 1 [K15363; EC 3.1.21.-, 3.1.4.1]
- BLM (102108207): Bloom syndrome protein [K10901; EC 5.6.2.4]
- FANCE (102108535): Fanconi anemia group E protein isoform X1 [K10892]
- TELO2 (102109651): telomere length regulation protein TEL2 homolog [K11137]
- ATR (102109906): serine/threonine-protein kinase ATR isoform X1 [K06640; EC 2.7.11.1]
- FAAP100 (102111731): Fanconi anemia-associated protein of 100 kDa [K10993]
- FANCF (102111736): LOW QUALITY PROTEIN: Fanconi anemia group F protein [K10893]
- POLN (102112338): DNA polymerase nu [K16618; EC 2.7.7.7]
- PMS2 (102112614): mismatch repair endonuclease PMS2 [K10858]
- REV3L (102112724): DNA polymerase zeta catalytic subunit [K02350; EC 2.7.7.7]
- MLH1 (102112914): DNA mismatch repair protein Mlh1 [K08734]
- PALB2 (102112926): partner and localizer of BRCA2 [K10897]
- BRCA2 (102113036): breast cancer type 2 susceptibility protein [K08775]
- FANCG (102113328): Fanconi anemia group G protein [K10894]
- FANCD2 (102113863): Fanconi anemia group D2 protein [K10891]
- TOP3A (102113924): DNA topoisomerase 3-alpha [K03165; EC 5.6.2.1]
- FANCI (102114107): Fanconi anemia group I protein isoform X1 [K10895]
- USP1 (102114174): ubiquitin carboxyl-terminal hydrolase 1 [K11832; EC 3.4.19.12]
- FANCC (102114285): Fanconi anemia group C protein [K10890]
- FANCL (102114297): E3 ubiquitin-protein ligase FANCL [K10606; EC 2.3.2.27]
- SLX4 (102114485): structure-specific endonuclease subunit SLX4 isoform X1 [K10484]

Related pathways:
- Mismatch repair; Homologous recombination
